Organism: Lactuca sativa
Source: MapMan bin assignment (PLAZA 5.0)

Genes assigned to this bin (2):
- Lsat_1_v5_gn_2_67320
- Lsat_1_v5_gn_4_138460

MapMan bin: Nucleotide metabolism > deoxynucleotides > biosynthesis > ribonucleoside-diphosphate reductase heterodimer > large subunit
Identifier: 6.3.1.1.1
Parent bin: Nucleotide metabolism > deoxynucleotides > biosynthesis > ribonucleoside-diphosphate reductase heterodimer
